A KEGG organism pathway
Organism: Rhizobium jaguaris (Prokaryotes > Bacteria > Alphaproteobacteria > Rhizobium)
Derived from the reference map by orthology, which does not show that the pathway is active here.

[Genes]
mfd (CCGE525_10155): transcription-repair coupling factor [K03723; EC 5.6.2.4]
uvrA (CCGE525_10245): excinuclease ABC subunit UvrA [K03701]
uvrB (CCGE525_11850): excinuclease ABC subunit UvrB [K03702]
uvrC (CCGE525_07505): excinuclease ABC subunit UvrC [K03703]
CCGE525_03985: ATP-dependent helicase [K03657; EC 5.6.2.4]
CCGE525_12660: ATP-dependent DNA helicase [K03657; EC 5.6.2.4]
polA (CCGE525_01245): DNA polymerase I [K02335; EC 2.7.7.7]
ligA (CCGE525_12815): NAD-dependent DNA ligase LigA [K01972; EC 6.5.1.2]

This pathway is Nucleotide excision repair - Rhizobium jaguaris.
KEGG pathway rjg03420
Class: Genetic Information Processing > Replication and repair
